Proline degradation in Pseudalgibacter alginicilyticus HZ22

Genome GCF_001310225.1 (Bacteroidota); 2 of 2 orthologous groups present.

- AdhE, Succinate-semialdehyde dehydrogenase (COG1012; EC 1.2.1.16): APS56_RS08745 (WP_054727253.1, 530 aa), APS56_RS12820 (WP_054728930.1, 529 aa), APS56_RS15045 (WP_054730211.1, 479 aa), APS56_RS15400 (WP_257720179.1, 469 aa)
- PutA, Proline dehydrogenase (COG0506; EC 1.5.5.2): APS56_RS02310 (WP_054724407.1, 1125 aa)
